Organism: Paremcibacter congregatus. Proteins placed by automatic annotation (unreviewed entries).

Member: molybdopterin synthase (EC 2.8.1.12). Genes: CRD36_15520 (A0A2G4YN69)
  2 [molybdopterin-synthase sulfur-carrier protein]-C-terminal-Gly-aminoethanethioate + cyclic pyranopterin phosphate + H2O = molybdopterin + 2 [molybdopterin-synthase sulfur-carrier protein]-C-terminal Gly-Gly + 2 H(+) [RHEA:26333]
Member: molybdopterin molybdotransferase (EC 2.10.1.1). Genes: CRD36_12065 (A0A2G4YQC7), CRD36_08125 (A0A2G4YSP4)
  adenylyl-molybdopterin + molybdate = Mo-molybdopterin + AMP + H(+) [RHEA:35047]
Member: GTP 3',8-cyclase (EC 4.1.99.22). Genes: moaA (CRD36_12060, A0A2G4YQC6)
  GTP + AH2 + S-adenosyl-L-methionine = (8S)-3',8-cyclo-7,8-dihydroguanosine 5'-triphosphate + 5'-deoxyadenosine + L-methionine + A + H(+) [RHEA:49576]
Member: cyclic pyranopterin monophosphate synthase (EC 4.6.1.17). Genes: moaC (CRD36_08130, A0A2G4YSP5)
  (8S)-3',8-cyclo-7,8-dihydroguanosine 5'-triphosphate = cyclic pyranopterin phosphate + diphosphate [RHEA:49580]
Other members. Genes: moaB (CRD36_04355, A0A2G4YUE9)

Pathway: molybdopterin biosynthesis (cofactor biosynthesis) in Paremcibacter congregatus.
